MapMan bin: Amino acid metabolism > biosynthesis > aspartate family > aspartate-derived amino acids > lysine > diaminopimelate epimerase
Species: Ostreococcus lucimarinus
Database: MapMan bin assignment (Mercator4 X4, Ensembl Plants 39)
Identifier: 4.1.2.2.3.4
Parent bin: Amino acid metabolism > biosynthesis > aspartate family > aspartate-derived amino acids > lysine

Genes assigned to this bin (1):
- OSTLU_35896 (predicted protein)
